D-gluconate degradation in Trema orientale

Class: Carbohydrate acid metabolism. Proteins placed by automatic annotation (unreviewed entries).

Member: gluconokinase (EC 2.7.1.12). Genes: TorRG33x02_279460 (A0A2P5CN24)
  D-gluconate + ATP = 6-phospho-D-gluconate + ADP + H(+) [RHEA:19433]
